Pathway: Various types of N-glycan biosynthesis - Phoxinus phoxinus (Eurasian minnow)
KEGG pathway pphx00513
Organism: Phoxinus phoxinus (Eurasian minnow)
Genes are placed on KEGG's reference pathway by orthology. The organism may not use every step.
Only part of this genome's gene assignments is listed here.
Class: Metabolism > Glycan biosynthesis and metabolism

## Reactions
- (Glc)3 (GlcNAc)2 (Man)9 (PP-Dol)1 + Protein asparagine => Dolichyl diphosphate + (Glc)3 (GlcNAc)2 (Man)9 (Asn)1. Protein asparagine + G00008 <=> Dolichyl diphosphate + G00009 (R05976, EC 2.4.99.18). Catalysed by dolichyl-diphosphooligosaccharide---protein glycosyltransferase: stt3a (306991651), stt3b (307005285); dolichyl-diphosphooligosaccharide---protein glycosyltransferase subunit 1 (ribophorin I): rpn1 (306990120); dolichyl-diphosphooligosaccharide---protein glycosyltransferase subunit 2 (ribophorin II): rpn2 (306990222); dolichyl-diphosphooligosaccharide---protein glycosyltransferase subunit DDOST/WBP1: ddost (306986240); dolichyl-diphosphooligosaccharide---protein glycosyltransferase subunit MAGT1/TUSC3: tusc3 (307000868), magt1 (307007847); transmembrane protein 258: tmem258 (306993187).
- GDP-D-mannose + G00003 <=> GDP + G00004 (R05973, EC 2.4.1.132). Catalysed by alpha-1,3/alpha-1,6-mannosyltransferase: alg2 (307006167).
- GDP-D-mannose + G00004 <=> GDP + G00005 (R06238, EC 2.4.1.257). Catalysed by alpha-1,3/alpha-1,6-mannosyltransferase: alg2.

## Other genes on the map
- st3gal3b (306998487): N-acetyllactosaminide alpha-2,3-sialyltransferase (sialyltransferase 6) [K00781; EC 2.4.3.6]
- st3gal3a (307007344): N-acetyllactosaminide alpha-2,3-sialyltransferase (sialyltransferase 6) [K00781; EC 2.4.3.6]
